Organism: Hymenobacter daecheongensis DSM 21074. Proteins placed by automatic annotation (unreviewed entries).

Member: tRNA (guanine(46)-N(7))-methyltransferase (EC 2.1.1.33). Genes: trmB (SAMN02745146_2522, A0A1M6HIQ2)
  guanosine(46) in tRNA + S-adenosyl-L-methionine = N(7)-methylguanosine(46) in tRNA + S-adenosyl-L-homocysteine [RHEA:42708]

Pathway: N(7)-methylguanine-tRNA biosynthesis (trna modification) in Hymenobacter daecheongensis DSM 21074.
